Lipid IV(A) biosynthesis in Alteromonas mediterranea DE

Class: Glycolipid biosynthesis. Proteins placed by automatic annotation (unreviewed entries).

Sub-pathway: lipid IV(A) from (3R)-3-hydroxytetradecanoyl-[acyl-carrier-protein] and UDP-N-acetyl-alpha-D-glucosamine
Step 1 of 6: acyl-[acyl-carrier-protein]--UDP-N-acetylglucosamine O-acyltransferase (EC 2.3.1.129). Genes: lpxA (MADE_1005375, F2G287)
  a (3R)-hydroxyacyl-[ACP] + UDP-N-acetyl-alpha-D-glucosamine = a UDP-3-O-[(3R)-3-hydroxyacyl]-N-acetyl-alpha-D-glucosamine + holo-[ACP] [RHEA:67812]
Step 2 of 6: UDP-3-O-acyl-N-acetylglucosamine deacetylase (EC 3.5.1.108). Genes: lpxC (MADE_1015120, F2GD11)
  a UDP-3-O-[(3R)-3-hydroxyacyl]-N-acetyl-alpha-D-glucosamine + H2O = a UDP-3-O-[(3R)-3-hydroxyacyl]-alpha-D-glucosamine + acetate [RHEA:67816]
Step 4 of 6: UDP-2,3-diacylglucosamine diphosphatase (EC 3.6.1.54). Genes: lpxH (MADE_1010005, F2GCT3)
  UDP-2-N,3-O-bis[(3R)-3-hydroxytetradecanoyl]-alpha-D-glucosamine + H2O = 2-N,3-O-bis[(3R)-3-hydroxytetradecanoyl]-alpha-D-glucosaminyl 1-phosphate + UMP + 2 H(+) [RHEA:25213]
Step 6 of 6: tetraacyldisaccharide 4'-kinase (EC 2.7.1.130). Genes: lpxK (MADE_1009410, F2GC04)
  a lipid A disaccharide + ATP = a lipid IVA + ADP + H(+) [RHEA:67840]
